MapMan bin: RNA biosynthesis > RNA polymerase II-dependent transcription > transcription termination > R-loop removal > ribonuclease (RNH1)
Species: Physcomitrium patens
Database: MapMan bin assignment (MapMan store resource 542)
Identifier: 15.3.6.2.2
Parent bin: RNA biosynthesis > RNA polymerase II-dependent transcription > transcription termination > R-loop removal

Genes assigned to this bin (2):
- pp3c2_25170v3.1
- pp3c4_14290v3.1
